L-histidine degradation into L-glutamate in Massilia cellulosiltytica

Class: Amino-acid degradation. Proteins placed by automatic annotation (unreviewed entries).

Sub-pathway: N-formimidoyl-L-glutamate from L-histidine
Step 1 of 3: histidine ammonia-lyase (EC 4.3.1.3). Genes: hutH (GPY61_15850, A0A7X3G0I7)
  L-histidine = trans-urocanate + NH4(+) [RHEA:21232]
Step 2 of 3: urocanate hydratase (EC 4.2.1.49). Genes: hutU (GPY61_15855, A0A7X3G0X2)
  4-imidazolone-5-propanoate = trans-urocanate + H2O [RHEA:13101]
Step 3 of 3: imidazolonepropionase (EC 3.5.2.7). Genes: hutI (GPY61_15830, A0A7X3K8K3)
  4-imidazolone-5-propanoate + H2O = N-formimidoyl-L-glutamate [RHEA:23660]
